A KEGG organism pathway
Organism: Enterococcus innesii (Prokaryotes > Bacteria > Bacilli > Enterococcus)
The steps and any description are KEGG's general ones. This genome's genes are matched to them by orthology.

Reaction sequence 1
Step 1: D-Galactose <=> alpha-D-Galactose (R10619, EC 5.1.3.3). Catalysed by aldose 1-epimerase: galM_1 (ENLAB_26870).
Step 2: alpha-D-Galactose => alpha-D-Galactose 1-phosphate. ATP + alpha-D-Galactose <=> ADP + alpha-D-Galactose 1-phosphate (R01092, EC 2.7.1.6). Catalysed by galactokinase: galK (ENLAB_28440).
Step 3: alpha-D-Galactose 1-phosphate + UDP-glucose <=> UDP-alpha-D-galactose + D-Glucose 1-phosphate. UDP-glucose + alpha-D-Galactose 1-phosphate <=> D-Glucose 1-phosphate + UDP-alpha-D-galactose (R00955, EC 2.7.7.12). Catalysed by UDPglucose--hexose-1-phosphate uridylyltransferase: galT (ENLAB_28460).
Step 4: UDP-alpha-D-galactose <=> UDP-glucose. UDP-glucose <=> UDP-alpha-D-galactose (R00291, EC 5.1.3.2). Catalysed by UDP-glucose 4-epimerase: galE (ENLAB_28450).

Further reactions
* UDP-alpha-D-galactose <=> UDP-alpha-D-galactofuranose (R00505, EC 5.4.99.9). Catalysed by UDP-galactopyranose mutase: glf (ENLAB_09130).
* D-Tagatose 6-phosphate <=> D-Tagatose 1,6-bisphosphate. D-Tagatose 6-phosphate + ATP <=> D-Tagatose 1,6-bisphosphate + ADP (R03236, EC 2.7.1.11, 2.7.1.144). Catalysed by 6-phosphofructokinase 1: pfkA (ENLAB_27640); tagatose 6-phosphate kinase: lacC_2 (ENLAB_22490).
* D-Tagatose 1,6-bisphosphate <=> Glycerone phosphate + D-Glyceraldehyde 3-phosphate (R01069, EC 4.1.2.40). Catalysed by tagatose 1,6-diphosphate aldolase: lacD_1 (ENLAB_12020), lacD_2 (ENLAB_20550), lacD_3 (ENLAB_27450); tagatose 1,6-diphosphate aldolase GatY/KbaY: fba_2 (ENLAB_13310).
* D-Tagatose 6-phosphate <=> D-Tagatose 1,6-bisphosphate. CTP + D-Tagatose 6-phosphate <=> CDP + D-Tagatose 1,6-bisphosphate (R03237, EC 2.7.1.11). Catalysed by 6-phosphofructokinase 1: pfkA.
* D-Tagatose 6-phosphate <=> D-Tagatose 1,6-bisphosphate. UTP + D-Tagatose 6-phosphate <=> UDP + D-Tagatose 1,6-bisphosphate (R03238, EC 2.7.1.11). Catalysed by 6-phosphofructokinase 1: pfkA.
* D-Tagatose 6-phosphate <=> D-Tagatose 1,6-bisphosphate. ITP + D-Tagatose 6-phosphate <=> IDP + D-Tagatose 1,6-bisphosphate (R03239, EC 2.7.1.11). Catalysed by 6-phosphofructokinase 1: pfkA.
* Galactitol => Galactitol 1-phosphate. Galactitol + Protein N(pi)-phospho-L-histidine <=> Galactitol 1-phosphate + Protein histidine (R05570, EC 2.7.1.200). Catalysed by galactitol PTS system EIIA component: ENLAB_13280, ENLAB_22510, ENLAB_32520; galactitol PTS system EIIB component: ENLAB_13300, ENLAB_22520, ENLAB_32500; galactitol PTS system EIIC component: ENLAB_13290, ENLAB_22530, ENLAB_32510.
* D-Galactose <=> D-Tagatose (R13545, EC 5.3.1.4). Catalysed by L-arabinose isomerase: araA (ENLAB_22740).
* Lactose => alpha-D-Glucose + D-Galactose. Lactose + H2O <=> alpha-D-Glucose + D-Galactose (R01678, EC 3.2.1.23). Catalysed by beta-galactosidase: ENLAB_09860, ENLAB_33170; evolved beta-galactosidase subunit alpha: lacZ (ENLAB_17070).
* alpha-D-Glucose <=> alpha-D-Glucose 6-phosphate. ATP + alpha-D-Glucose <=> ADP + alpha-D-Glucose 6-phosphate (R01786, EC 2.7.1.2). Catalysed by glucokinase: glk_1 (ENLAB_20450), glk_2 (ENLAB_28400).
* Galactan => D-Galactose. Galactan + H2O <=> D-Galactose + Galactan (R01105, EC 3.2.1.23). Catalysed by beta-galactosidase: ENLAB_09860, ENLAB_33170; beta-galactosidase: ENLAB_03680, lacA_1 (ENLAB_03690), lacA_2 (ENLAB_06830), lacA_3 (ENLAB_07210), ENLAB_20590, lacA_4 (ENLAB_27720).
* alpha-D-Galactosyl-(1->3)-1D-myo-inositol <=> D-Galactose + myo-Inositol. alpha-D-Galactosyl-(1->3)-1D-myo-inositol + H2O <=> myo-Inositol + D-Galactose (R01194, EC 3.2.1.22). Catalysed by alpha-galactosidase: ENLAB_17150; alpha-galactosidase: galA_1 (ENLAB_06210), galA_2 (ENLAB_07220).
* Raffinose => Sucrose. Raffinose + H2O <=> D-Galactose + Sucrose (R01103, EC 3.2.1.22). Catalysed by alpha-galactosidase: ENLAB_17150; alpha-galactosidase: galA_1, galA_2.
* Sucrose => D-Glucose + D-Fructose. Sucrose + H2O <=> D-Fructose + D-Glucose (R00801, EC 3.2.1.26). Catalysed by beta-fructofuranosidase: sacA_1 (ENLAB_07440), sacA_2 (ENLAB_16910).
* Raffinose => Melibiose. Raffinose + H2O <=> Melibiose + D-Fructose (R02410, EC 3.2.1.26). Catalysed by beta-fructofuranosidase: sacA_1, sacA_2.
* Melibiose => D-Galactose + D-Glucose. Melibiose + H2O <=> D-Galactose + D-Glucose (R01101, EC 3.2.1.22). Catalysed by alpha-galactosidase: ENLAB_17150; alpha-galactosidase: galA_1, galA_2.
* Stachyose => D-Galactose + Raffinose. Stachyose + H2O <=> Raffinose + D-Galactose (R03634, EC 3.2.1.22). Catalysed by alpha-galactosidase: ENLAB_17150; alpha-galactosidase: galA_1, galA_2.
* Stachyose => D-Gal alpha 1->6D-Gal alpha 1->6D-Glucose. Stachyose + H2O <=> D-Gal alpha 1->6D-Gal alpha 1->6D-Glucose + D-Fructose (R03635, EC 3.2.1.26). Catalysed by beta-fructofuranosidase: sacA_1, sacA_2.
* D-Gal alpha 1->6D-Gal alpha 1->6D-Glucose => Melibiose + D-Galactose. D-Gal alpha 1->6D-Gal alpha 1->6D-Glucose + H2O <=> D-Galactose + Melibiose (R05549, EC 3.2.1.22). Catalysed by alpha-galactosidase: ENLAB_17150; alpha-galactosidase: galA_1, galA_2.
* D-Glucose 1-phosphate <=> UDP-glucose. UTP + D-Glucose 1-phosphate <=> Diphosphate + UDP-glucose (R00289, EC 2.7.7.9). Catalysed by UTP--glucose-1-phosphate uridylyltransferase: galU (ENLAB_04220).
* D-Glucose 1-phosphate <=> alpha-D-Glucose 6-phosphate (R00959, EC 5.4.2.2). Catalysed by phosphoglucomutase: pgm (ENLAB_03850).
* 3-beta-D-Galactosyl-sn-glycerol <=> Glycerol + D-Galactose. 3-beta-D-Galactosyl-sn-glycerol + H2O <=> D-Galactose + Glycerol (R01104, EC 3.2.1.22). Catalysed by alpha-galactosidase: ENLAB_17150; alpha-galactosidase: galA_1, galA_2.
* Epimelibiose <=> D-Mannose + D-Galactose. Epimelibiose + H2O <=> D-Mannose + D-Galactose (R01329, EC 3.2.1.22). Catalysed by alpha-galactosidase: ENLAB_17150; alpha-galactosidase: galA_1, galA_2.
* Melibiitol <=> D-Sorbitol + D-Galactose. Melibiitol + H2O <=> D-Sorbitol + D-Galactose (R02926, EC 3.2.1.22). Catalysed by alpha-galactosidase: ENLAB_17150; alpha-galactosidase: galA_1, galA_2.
* N-Acetyl-D-galactosamine => N-Acetyl-D-galactosamine 6-phosphate. N-Acetyl-D-galactosamine + Protein N(pi)-phospho-L-histidine <=> N-Acetyl-D-galactosamine 6-phosphate + Protein histidine (R08366, EC 2.7.1.-). Catalysed by N-acetylgalactosamine PTS system EIIA component: manX_3 (ENLAB_20480); N-acetylgalactosamine PTS system EIIB component: ENLAB_20500; N-acetylgalactosamine PTS system EIIC component: ENLAB_20510; N-acetylgalactosamine PTS system EIID component: ENLAB_20520.
* D-Galactosamine 6-phosphate => D-Tagatose 6-phosphate. D-Galactosamine 6-phosphate + H2O <=> D-Tagatose 6-phosphate + Ammonia (R08365, EC 3.5.99.-). Catalysed by D-galactosamine 6-phosphate deaminase/isomerase: ENLAB_20540.
* D-Galactosamine => D-Galactosamine 6-phosphate. D-Galactosamine + Protein N(pi)-phospho-L-histidine <=> D-Galactosamine 6-phosphate + Protein histidine (R08367, EC 2.7.1.-). Catalysed by N-acetylgalactosamine PTS system EIIA component: manX_3.

The pathway described above: Galactose metabolism - Enterococcus innesii
KEGG pathway eie00052
Class: Metabolism > Carbohydrate metabolism

Modules complete in this genome
* Galactose degradation, Leloir pathway, galactose => alpha-D-glucose-1P (M00632)
* UDP-Gal biosynthesis, Gal => UDP-Gal (M00554)
* UDP-Galf biosynthesis, UDP-Glc => UDP-Galf (M01004)
